Gut microbiome atlas model msp_1137: Porphyrin and chlorophyll metabolism
Organism: unclassified Blautia (metagenomic species pangenome msp_1137)
24 reactions.
The model file names no subsystems; reactions are grouped by the subsystem or pathway that their identifiers have in BiGG, VMH, KEGG or MetaCyc, so a group may be only a fragment of its pathway.

- 2 5-Aminolevulinate → 2 H2O + H+ + Porphobilinogen in the cytosol. 5-Aminolevulinate hydro-lyase(adding 5-aminolevulinate and (EC 4.2.1.24), no gene assigned.
- H2O + 4 Porphobilinogen → 4 NH3 + Hydroxymethylbilane in the cytosol. Porphobilinogen ammonia-lyase (polymerizing) (EC 2.5.1.61, 4.3.1.8), no gene assigned.
- Hydroxymethylbilane ⇌ H2O + UroporphyrinogenIII in the cytosol. Hydroxymethylbilane hydro-lyase(cyclizing) (EC 4.2.1.75), no gene assigned.
- 2 S-Adenosyl-L-methionine + UroporphyrinogenIII ⇌ 2 S-Adenosyl-homocysteine + 2 H+ + Precorrin 2 in the cytosol. S-Adenosyl-L-methionine:uroporphyrin-III C-methyltransferase (EC 2.1.1.107), no gene assigned.
- S-Adenosyl-L-methionine + H+ + Precorrin 2 ⇌ S-Adenosyl-homocysteine + Precorrin 3A in the cytosol. S-Adenosyl-L-methionine:precorrin-4 C20-methyltransferase (EC 2.1.1.130), no gene assigned.
- S-Adenosyl-L-methionine + Precorrin 4 ⇌ S-Adenosyl-homocysteine + H+ + Precorrin 5 in the cytosol. S-adenosyl-L-methionine:precorrin-4 C11 methyltransferase (EC 2.1.1.133), no gene assigned.
- S-Adenosyl-L-methionine + Cobalt-precorrin 4 ⇌ S-Adenosyl-homocysteine + Cobalt-precorrin 5 in the cytosol. cobalt-precorrin-4 methyltransferase (EC 2.1.1.133), no gene assigned.
- S-Adenosyl-homocysteine + H+ + Cobalt-precorrin 6 → S-Adenosyl-L-methionine + Cobalt-precorrin 5B in the cytosol. rxn07587 (EC 2.1.1.195), no gene assigned.
- 2 S-Adenosyl-L-methionine + CoproporphyrinogenIII ⇌ 2 CO2 + 2 L-Methionine + ProtoporphyrinogenIX + 2 5'-Deoxyadenosine in the cytosol. coproporphyrinogen-III:S-adenosyl-L-methionine (EC 1.3.99.22), no gene assigned.
- S-Adenosyl-L-methionine + Cobalt-precorrin 2 ⇌ S-Adenosyl-homocysteine + Cobalt-factor III in the cytosol. S-adenosyl-L-methionine:cobalt-factor-II C20-methyltransferase (EC 2.1.1.151), no gene assigned.
- 4 H+ + UroporphyrinogenIII ⇌ 4 CO2 + CoproporphyrinogenIII in the cytosol. Uroporphyrinogen-III carboxy-lyase (EC 4.1.1.37), no gene assigned.
- Protoporphyrin + Fe2+ → Heme + 2 H+ in the cytosol. Protoporphyrin ferro-lyase (EC 4.99.1.1), no gene assigned.
- 5-Aminolevulinate ⇌ L-Glutamate1-semialdehyde in the cytosol. (S)-4-Amino-5-oxopentanoate 4,5-aminomutase (EC 5.4.3.8), no gene assigned.
- NADPH + H+ + L-Glutamyl-tRNA-Glu ⇌ NADP + L-Glutamate1-semialdehyde + tRNA-Glu in the cytosol. L-glutamate-semialdehyde: NADP+ (EC 1.2.1.70), no gene assigned.
- ATP + L-Glutamate + H+ + tRNA-Glu → PPi + AMP + L-Glutamyl-tRNA-Glu in the cytosol. L-Glutamate:tRNA(Glu) ligase (AMP-forming) (EC 6.1.1.17, 6.1.1.24), no gene assigned.
- Nicotinate ribonucleotide + Dimethylbenzimidazole ⇌ H+ + Niacin + alpha-Ribazole 5'-phosphate in the cytosol. Nicotinate-nucleotide:dimethylbenzimidazole (EC 2.4.2.21), no gene assigned.
- H2O + alpha-Ribazole 5'-phosphate → Phosphate + H+ + alpha-Ribazole in the cytosol. alpha-ribazole 5-phosphate phosphatase (EC 3.1.3.73), no gene assigned.
- 4 H+ + UroporphyrinogenI ⇌ 4 CO2 + CoproporphyrinogenI in the cytosol. Uroporphyrinogen I carboxy-lyase (EC 4.1.1.37), no gene assigned.
- ADP + H+ + Adenosyl cobinamide phosphate → ATP + Adenosyl cobinamide in the cytosol. Adenosyl cobinamide kinase (EC 2.7.1.156), no gene assigned.
- GTP + H+ + Adenosyl cobinamide phosphate ⇌ PPi + Adenosylcobinamide-GDP in the cytosol. Adenosyl cobinamide phosphate guanyltransferase (EC 2.7.7.62), no gene assigned.
- H+ + L-Threonine phosphate → CO2 + (R)-1-Aminopropan-2-yl phosphate in the cytosol. L-threonine-O-3-phosphate carboxy-lyase (EC 4.1.1.81), no gene assigned.
- GDP + H+ + Adenosyl cobinamide phosphate → GTP + Adenosyl cobinamide in the cytosol. rxn04413 (EC 2.7.1.156), no gene assigned.
- 2 H2O + 2 ATP + 2 L-Glutamine + Hydrogenobyrinate ⇌ 2 ADP + 2 Phosphate + 2 L-Glutamate + 2 H+ + Hydrogenobyrinate diamide in the cytosol. rxn06887 (EC 6.3.5.9), no gene assigned.
- 2 H2O + 2 ATP + 2 L-Glutamine + Cobyrinate ⇌ 2 ADP + 2 Phosphate + 2 L-Glutamate + 2 H+ + Cob(II)yrinate diamide in the cytosol. rxn06979 (EC 6.3.1.-), no gene assigned.